Treponema pallidum Japan361
===========================

Carbohydrate-active enzymes of this genome, by CAZy family (locus or protein name [GenBank protein]).
Taxonomy ID: 160
Lineage: cellular organisms; Bacteria; Pseudomonadati; Spirochaetota; Spirochaetia; Treponematales; Treponemataceae; Treponema
Glycoside Hydrolases (GH) in 5 proteins; GlycosylTransferases (GT) in 5 proteins; Carbohydrate-Binding Modules (CBM) in 7 proteins

GH23 (1): KEA72_00210 [QUK24628.1]
GH23+CBM50+CBM50 (1): KEA72_03115 [QUK24241.1]
GH57 (2): KEA72_01780 [QUK24892.1]; KEA72_00760 [QUK24723.1]
GH63 (1): KEA72_04625 [QUK24501.1]
GT26 (1): KEA72_01410 [QUK24833.1]
GT28 (1): KEA72_02605 (MurG) [QUK25033.1]
GT51 (1): KEA72_03540 [QUK24312.1]
GT119 (2): KEA72_02485 (RodA) [QUK25015.1]; KEA72_01925 (FtsW) [QUK24916.1]
CBM50 (4): KEA72_03545 [QUK25096.1]; KEA72_01315 [QUK24819.1]; KEA72_00205 [QUK24627.1]; KEA72_00800 [QUK24731.1]
CBM50+CBM50 (2): KEA72_02200 [QUK24965.1]; KEA72_04305 [QUK24449.1]